NAD(+) biosynthesis in Kribbella pratensis

Class: Cofactor biosynthesis. Proteins placed by automatic annotation (unreviewed entries).

Sub-pathway: iminoaspartate from L-aspartate (oxidase route)
Step 1 of 1: L-aspartate oxidase (EC 1.4.3.16). Genes: EV653_3845 (A0A4R8C3X2)
  L-aspartate + O2 = iminosuccinate + H2O2 [RHEA:25876]

Sub-pathway: nicotinate D-ribonucleotide from nicotinate
Step 1 of 1: nicotinate phosphoribosyltransferase (EC 6.3.4.21). Genes: EV653_3605 (A0A4R8C1H9)
  5-phospho-alpha-D-ribose 1-diphosphate + nicotinate + ATP + H2O = nicotinate beta-D-ribonucleotide + ADP + phosphate + diphosphate [RHEA:36163]

Sub-pathway: quinolinate from L-kynurenine
Step 1 of 3: kynurenine 3-monooxygenase (EC 1.14.13.9). Genes: kmo (EV653_6547, A0A4R8BXF9)
  L-kynurenine + NADPH + O2 + H(+) = 3-hydroxy-L-kynurenine + NADP(+) + H2O [RHEA:20545]
Step 2 of 3: kynureninase (EC 3.7.1.3). Genes: kynU (EV653_6546, A0A4R8BZ54)
  3-hydroxy-L-kynurenine + H2O = 3-hydroxyanthranilate + L-alanine + H(+) [RHEA:25143]
  L-kynurenine + H2O = anthranilate + L-alanine + H(+) [RHEA:16813]
Step 3 of 3: 3-hydroxyanthranilate 3,4-dioxygenase (EC 1.13.11.6). Genes: nbaC (EV653_6550, A0A4R8BXD7)
  3-hydroxyanthranilate + O2 = (2Z,4Z)-2-amino-3-carboxymuconate 6-semialdehyde [RHEA:17953]

Sub-pathway: quinolinate from iminoaspartate
Step 1 of 1: quinolinate synthase (EC 2.5.1.72). Genes: nadA (EV653_3844, A0A4R8C2T6), nadA (EV653_0794, A0A4R8CH08)
  iminosuccinate + dihydroxyacetone phosphate = quinolinate + phosphate + 2 H2O + H(+) [RHEA:25888]

Sub-pathway: nicotinate D-ribonucleotide from quinolinate
Step 1 of 1: nicotinate-nucleotide diphosphorylase (carboxylating) (EC 2.4.2.19). Genes: EV653_7147 (A0A4R8BS46), EV653_3843 (A0A4R8C8P4)
  nicotinate beta-D-ribonucleotide + CO2 + diphosphate = quinolinate + 5-phospho-alpha-D-ribose 1-diphosphate + 2 H(+) [RHEA:12733]

Sub-pathway: deamido-NAD(+) from nicotinate D-ribonucleotide
Step 1 of 1: nicotinate-nucleotide adenylyltransferase (EC 2.7.7.18). Genes: nadD (EV653_0265, A0A4V3GH83)
  nicotinate beta-D-ribonucleotide + ATP + H(+) = deamido-NAD(+) + diphosphate [RHEA:22860]

Sub-pathway: NAD(+) from deamido-NAD(+) (L-Gln route)
Step 1 of 1: NAD(+) synthase (glutamine-hydrolyzing) (EC 6.3.5.1). Genes: nadE (EV653_0643, A0A4R8CGN0)
  deamido-NAD(+) + L-glutamine + ATP + H2O = L-glutamate + AMP + diphosphate + NAD(+) + H(+) [RHEA:24384]

Sub-pathway: NAD(+) from deamido-NAD(+) (ammonia route)
Step 1 of 1: NAD(+) synthase (EC 6.3.1.5). Genes: nadE (EV653_5005, A0A4R8C4Y7)
  deamido-NAD(+) + NH4(+) + ATP = AMP + diphosphate + NAD(+) + H(+) [RHEA:21188]
